Fructose and mannose metabolism in Corynebacterium durum F0235
Subsystem of AGORA2 Corynebacterium durum F0235, a genome-scale metabolic model of Corynebacterium durum F0235, version 2.01. It holds 13 reactions and 15 genes.

- ATP + L-fucose => ADP + L-Fucose 1-phosphate + proton in the cytosol. Fucokinase (EC 2.7.1.52), encoded by g.29106.CDS.1735. MetaNetX MNXR99595.
- D-Mannitol 1-phosphate + Nicotinamide adenine dinucleotide <=> D-Fructose 6-phosphate + proton + Nicotinamide adenine dinucleotide - reduced in the cytosol. mannitol-1-phosphate 5-dehydrogenase (EC 1.1.1.17), encoded by g.29106.CDS.13 or g.29106.CDS.13. MetaNetX MNXR83262.
- D-Mannose 6-phosphate <=> D-Fructose 6-phosphate in the cytosol. Mannose-6-Phosphate Isomerase (EC 5.3.1.8), encoded by g.29106.CDS.2321. KEGG R01819; MetaNetX MNXR101382.
- GTP + proton + D-Mannose 1-phosphate => GDP-alpha-D-mannose(2-) + Diphosphate in the cytosol. mannose-1-phosphate guanylyltransferase (EC 2.7.7.13), encoded by g.29106.CDS.2131 or g.29106.CDS.2131. Rhea 15232; KEGG R00885; MetaNetX MNXR101375.
- Water + mannotriose (beta-1,4) <=> D-Galactose + Melibiose in the cytosol. Alpha-galactosidase (EC 3.2.1.22), encoded by g.29106.CDS.540. MetaNetX MNXR79744.
- D-Mannose 1-phosphate <=> D-Mannose 6-phosphate in the cytosol. Phosphomannomutase (EC 5.4.2.8), encoded by g.29106.CDS.2510 or g.29106.CDS.1983. Rhea 11143; KEGG R01818; MetaNetX MNXR101729.
- L-Rhamnose <=> L-Rhamnulose in the cytosol. L-rhamnose isomerase (EC 5.3.1.14), encoded by g.29106.CDS.922 or g.29106.CDS.922. MetaNetX MNXR4630.
- ATP + L-Rhamnulose => ADP + proton + L-Rhamnulose 1-phosphate in the cytosol. rhamnulokinase (EC 2.7.1.5), encoded by g.29106.CDS.632 or g.29106.CDS.93. MetaNetX MNXR4631.
- D-glucose <=> D-Fructose in the cytosol. xylose isomerase (EC 5.3.1.5), encoded by g.29106.CDS.86. MetaNetX MNXR93649.
- ATP + D-Fructose => ADP + D-Fructose 6-phosphate + proton in the cytosol. Hexokinase (D-Fructose:ATP) (EC 2.7.1.1, 2.7.1.4), no gene assigned. KEGG R00867; MetaNetX MNXR100614.
- ATP + D-Fructose => ADP + D-Fructose 1-phosphate + proton in the cytosol. Ketohexokinase (EC 2.7.1.3), encoded by g.29106.CDS.689. Rhea 18148; KEGG R00866; MetaNetX MNXR100936.
- D-Fructose 1-phosphate <=> Dihydroxyacetone phosphate + D-Glyceraldehyde in the cytosol. D-Fructose 1-Phosphate D-Glyceraldehyde-3-Phosphate-Lyase (EC 4.1.2.13), encoded by g.29106.CDS.2311. Rhea 30854; KEGG R02568; MetaNetX MNXR99460.
- ATP + D-Glyceraldehyde => ADP + Glyceraldehyde 3-phosphate + proton in the cytosol. Triokinase (EC 2.7.1.28), encoded by g.29106.CDS.1356 or g.29106.CDS.1942. KEGG R01059; MetaNetX MNXR104940.

Genes: g.29106.CDS.2311, g.29106.CDS.1735, g.29106.CDS.689, g.29106.CDS.13, g.29106.CDS.2131, g.29106.CDS.2321, g.29106.CDS.540, g.29106.CDS.2510, g.29106.CDS.1983, g.29106.CDS.922, g.29106.CDS.632, g.29106.CDS.93, g.29106.CDS.1356, g.29106.CDS.1942, g.29106.CDS.86